# Penicillin and cephalosporin biosynthesis - Bipolaris oryzae
KEGG pathway bor00311
Organism: Bipolaris oryzae (Eukaryotes > Fungi > Ascomycetes > Dothideomycetes)
Projected from a reference pathway through KEGG orthologs, so not all of it need apply to this organism.
Class: Metabolism > Biosynthesis of other secondary metabolites

Penicillins (Penams) and cephalosporins (cephems) are beta-lactam antibiotics containing 6-aminopenicillanate (6-APA) and 7-aminocephalosporanate (7-ACA) nuclei, respectively. 6-APA and 7-ACA are key intermediates for a variety of semisynthetic penicillin and cephalosporin derivatives. Penicillins are produced only by fungi, while cephalosporins (including cephamycins) are produced by fungi and bacteria. Both antibiotics are synthesized from L-2-aminoadipate, L-cysteine and L-valine through a common pathway. It starts with the condensation of these three amino acids by the non-ribosomal peptide synthetase to form the tripeptide delta-(L-2-aminoadipyl)-L-cysteinyl-D-valine (ACV). The linear ACV tripeptide is then converted to bicyclic isopenicillin N by isopenicillin N synthase, in which the beta-lactam ring is formed. Isopenicillin N is the branch point of penicillin and cephalosporin pathways.

## Reactions
* Cephalosporin C => (7R)-7-(5-Carboxy-5-oxopentanoyl)aminocephalosporinate. Cephalosporin C + H2O + Oxygen <=> (7R)-7-(5-Carboxy-5-oxopentanoyl)aminocephalosporinate + Ammonia + Hydrogen peroxide (R07400, EC 1.4.3.3). Catalysed by D-amino-acid oxidase: COCMIDRAFT_10055, COCMIDRAFT_29064, COCMIDRAFT_89225.

## Other genes on the map
* COCMIDRAFT_88156: hypothetical protein [K19200]
